L-homocysteine biosynthesis in Nonlabens ponticola

Class: Amino-acid biosynthesis. Proteins placed by automatic annotation (unreviewed entries).

Sub-pathway: L-homocysteine from S-adenosyl-L-homocysteine
Step 1 of 1: adenosylhomocysteinase (EC 3.13.2.1). Genes: ahcY (EJ995_03175, A0A3S9MVW8)
  S-adenosyl-L-homocysteine + H2O = L-homocysteine + adenosine [RHEA:21708]
